Upstream protein: Stk24
Organism: Mus musculus (translated from human by orthology)
Modification: phosphorylation
Evidence: text mining, prediction, high-throughput screens or automatic expansion of pathway diagrams; not curated as such by hand; the effect may be indirect
Protein name: Serine/threonine-protein kinase 24

Proteins and sites reported downstream:
- Stk24: Thr170 [RLIMS-P; PMID 21985334]; Thr182 [RLIMS-P; PMID 21985334]